One subsystem of AGORA2 Alistipes timonensis ERR2221390, a genome-scale metabolic model of Alistipes timonensis ERR2221390, version 2.01: 9 reactions and 7 genes.

1. anthranilate synthase, EC 4.1.3.27
   chorismate + L-glutamine -> anthranilate + L-glutamate + H+ + Pyruvate  (cytosol)
   Genes: ERR2221390.contigs.RAST.CDS.2832 and ERR2221390.contigs.RAST.CDS.2833
   MetaNetX MNXR32743

2. anthranilate phosphoribosyltransferase, EC 2.4.2.18
   anthranilate + 5-Phospho-alpha-D-ribose 1-diphosphate -> Diphosphate + N-(5-Phospho-D-ribosyl)anthranilate  (cytosol)
   Genes: ERR2221390.contigs.RAST.CDS.2834
   MetaNetX MNXR68365

3. phosphoribosylanthranilate isomerase, EC 5.3.1.24
   N-(5-Phospho-D-ribosyl)anthranilate <-> 1-(2-Carboxyphenylamino)-1-deoxy-D-ribulose 5-phosphate  (cytosol)
   Genes: ERR2221390.contigs.RAST.CDS.2836
   MetaNetX MNXR4422

4. indole-3-glycerol-phosphate synthase, EC 4.1.1.48
   1-(2-Carboxyphenylamino)-1-deoxy-D-ribulose 5-phosphate + H+ -> C-(3-Indolyl)-glycerol 3-phosphate + CO2 + H2O  (cytosol)
   Genes: ERR2221390.contigs.RAST.CDS.2835
   MetaNetX MNXR3091

5. tryptophan synthase (indoleglycerol phosphate), EC 4.2.1.20
   C-(3-Indolyl)-glycerol 3-phosphate + L-serine -> Glyceraldehyde 3-phosphate + H2O + L-tryptophan  (cytosol)
   Genes: ERR2221390.contigs.RAST.CDS.2837 and ERR2221390.contigs.RAST.CDS.2831
   MetaNetX MNXR7565

6. (1S,2R)-1-C-(indol-3-yl)glycerol 3-phosphate, EC 4.2.1.20
   C-(3-Indolyl)-glycerol 3-phosphate <-> Glyceraldehyde 3-phosphate + Indole  (cytosol)
   Genes: ERR2221390.contigs.RAST.CDS.2831 and ERR2221390.contigs.RAST.CDS.2837
   MetaNetX MNXR9546

7. Tryptophanase (L-tryptophan), EC 4.1.99.1
   H2O + L-tryptophan <-> Indole + Ammonium + Pyruvate  (cytosol)
   MetaNetX MNXR84349

8. tryptophan synthase (indole), EC 4.2.1.122, 4.2.1.20
   Indole + L-serine -> H2O + L-tryptophan  (cytosol)
   Genes: ERR2221390.contigs.RAST.CDS.2837 and ERR2221390.contigs.RAST.CDS.2831

9. anthranilate synthase 2, EC 4.1.3.27
   chorismate + Ammonium -> anthranilate + H2O + H+ + Pyruvate  (cytosol)
   Genes: ERR2221390.contigs.RAST.CDS.2833 and ERR2221390.contigs.RAST.CDS.2832
   MetaNetX MNXR81688

Subsystem: Tryptophan metabolism